One subsystem of Gut microbiome atlas model msp_0102, a genome-scale metabolic model of unclassified Bacteroides (metagenomic species pangenome msp_0102): 27 reactions.
The model file names no subsystems; reactions are grouped by the subsystem or pathway that their identifiers have in BiGG, VMH, KEGG or MetaCyc, so a group may be only a fragment of its pathway.

1. Hexosaminidase, EC 3.2.1.52
   H2O + Chitobiose → 2 N-Acetyl-D-glucosamine  (cytosol)

2. N-Acyl-D-glucosamine 2-epimerase, EC 5.1.3.8
   N-Acetyl-D-glucosamine ⇌ N-Acetyl-D-mannosamine  (cytosol)

3. N-Acetylneuraminate pyruvate-lyase, EC 4.1.3.3
   Neu5Ac ⇌ Pyruvate + N-Acetyl-D-mannosamine  (cytosol)

4. CTP:N-acylneuraminate cytidylyltransferase, EC 2.7.7.43
   CTP + Neu5Ac → PPi + CMP-N-acetylneuraminate  (cytosol)

5. ATP:D-glucosamine phosphotransferase, EC 2.7.1.1, 2.7.1.8
   ATP + GLUM → ADP + D-Glucosamine phosphate  (cytosol)

6. D-Glucosamine-6-phosphate ketol-isomerase(deaminating), EC 3.5.99.6
   H2O + D-Glucosamine phosphate ⇌ NH3 + D-fructose-6-phosphate  (cytosol)

7. D-Glucosamine 1-phosphate 1,6-phosphomutase, EC 5.4.2.10, 5.4.2.2
   D-Glucosamine1-phosphate ⇌ D-Glucosamine phosphate  (cytosol)

8. CDPglucose 4,6-hydro-lyase, EC 4.2.1.45
   CDP-glucose → H2O + CDP-4-dehydro-6-deoxy-D-glucose  (cytosol)

9. CDP-4-dehydro-3,6-dideoxy-D-glucose:NAD+ 3-oxydoreductase, EC 1.17.1.1
   NADH + H+ + CDP-4-dehydro-6-deoxy-D-glucose → H2O + NAD + CDP-4-dehydro-3,6-dideoxy-D-glucose  (cytosol)

10. rxn02974, EC 1.-.-.-, 1.1.1.342
   NADPH + H+ + CDP-4-dehydro-3,6-dideoxy-D-glucose → NADP + CDPparatose  (cytosol)

11. CDP-abequose:NADP+ 4-oxidoreductase, EC 1.1.1.-, 4.2.1.-
   NADPH + H+ + CDP-4-dehydro-3,6-dideoxy-D-glucose ⇌ NADP + CDP-abequose  (cytosol)

12. CDP-4-dehydro-3,6-dideoxy-D-glucose:NADP+ 3-oxydoreductase, EC 1.17.1.1
   NADPH + H+ + CDP-4-dehydro-6-deoxy-D-glucose → H2O + NADP + CDP-4-dehydro-3,6-dideoxy-D-glucose  (cytosol)

13. CTP:N-acylneuraminate cytidylyltransferase, EC 2.7.7.43
   CTP + NeuNGc → PPi + CMP-NeuNGc  (cytosol)

14. UDP-2-acetamido-4-amino-2,4,6-trideoxyglucose:2-oxoglutarate, EC 2.6.1.34
   2-Oxoglutarate + UDP-2-acetamido-4-amino-2,4,6-trideoxyglucose → L-Glutamate + UDP-2-acetamido-4-dehydro-2,6-dideoxyglucose  (cytosol)

15. Acetyl-CoA:D-glucosamine-1-phosphate N-acetyltransferase, EC 2.3.1.157, 2.3.1.4
   Acetyl-CoA + D-Glucosamine1-phosphate → CoA + H+ + N-Acetyl-D-glucosamine1-phosphate  (cytosol)

16. UTP:N-acetyl-alpha-D-glucosamine-1-phosphate uridylyltransferase, EC 2.7.7.23
   UTP + N-Acetyl-D-glucosamine1-phosphate ⇌ PPi + UDP-N-acetylglucosamine  (cytosol)

17. UDP-N-acetyl-D-glucosamine 2-epimerase, EC 5.1.3.14
   UDP-N-acetylglucosamine ⇌ UDP-N-acetyl-D-mannosamine  (cytosol)

18. rxn01953, EC 3.1.4.-, 5.1.3.14
   H2O + UDP-N-acetyl-D-mannosamine → UDP + N-Acetyl-D-mannosamine  (cytosol)

19. Phosphoenolpyruvate:UDP-N-acetyl-D-glucosamine, EC 2.5.1.7
   UDP-N-acetylglucosamine + Phosphoenolpyruvate ⇌ Phosphate + H+ + UDP-N-acetylglucosamine enolpyruvate  (cytosol)

20. UDP-N-acetylmuramate:NADP+ oxidoreductase, EC 1.1.1.158
   NADH + H+ + UDP-N-acetylglucosamine enolpyruvate → NAD + UDP-MurNAc  (cytosol)

21. UDP-N-acetylmuramate:NADP+ oxidoreductase, EC 1.1.1.158
   NADPH + H+ + UDP-N-acetylglucosamine enolpyruvate → NADP + UDP-MurNAc  (cytosol)

22. rxn07473, EC 1.1.1.-
   NAD + UDPglucuronate ⇌ NADH + CO2 + UDP-L-Ara4O  (cytosol)

23. rxn07474, EC 2.6.1.-
   2-Oxoglutarate + UDP-L-Ara4N → L-Glutamate + UDP-L-Ara4O  (cytosol)

24. rxn07475, EC 2.1.2.-
   10-Formyltetrahydrofolate + UDP-L-Ara4N → H+ + Tetrahydrofolate + UDP-L-Ara4FN  (cytosol)

25. rxn07476, EC 2.7.8.-
   Undecaprenylphosphate + UDP-L-Ara4FN ⇌ UDP + Undecaprenyl phosphate alpha-L-Ara4FN  (cytosol)

26. N-acetylmuramate 6-phosphate hydrolase, EC 4.2.1.126
   H2O + MurNAc 6-phosphate → D-Lactate + N-Acetyl-D-glucosamine 6-phosphate  (cytosol)

27. N-Acetyl-D-glucosamine-6-phosphate amidohydrolase, EC 3.5.1.25
   H2O + N-Acetyl-D-glucosamine 6-phosphate → Acetate + D-Glucosamine phosphate  (cytosol)

Subsystem: Amino sugar and nucleotide sugar metabolism